# Flagellar assembly - Aceticella autotrophica
KEGG pathway aaut02040
Organism: Aceticella autotrophica (Prokaryotes > Bacteria > Clostridia > Aceticella)
Projected from a reference pathway through KEGG orthologs, so not all of it need apply to this organism.
Only part of this genome's gene assignments is listed here.
Class: Cellular Processes > Cell motility

Genes:
flgB (ACETAC_06780): flagellar basal body rod protein FlgB [K02387]
flgC (ACETAC_06775): flagellar basal body rod protein FlgC [K02388]
ACETAC_06730: flagellar hook capping protein [K02389]
flgF (ACETAC_06720): flagellar basal-body rod protein FlgF [K02390]
ACETAC_01975: flagellar hook-basal body complex protein [K02391]
flgG (ACETAC_01980): flagellar basal-body rod protein FlgG [K02392]
ACETAC_01985: rod-binding protein [K02395]
flgK (ACETAC_03590): flagellar hook-associated protein FlgK [K02396]
flgL (ACETAC_03595): flagellar hook-associated protein FlgL [K02397]
flgM (ACETAC_03580): flagellar biosynthesis anti-sigma factor FlgM [K02398]
flhA (ACETAC_06665): flagellar biosynthesis protein FlhA [K02400]
flhB (ACETAC_06670): flagellar biosynthesis protein FlhB [K02401]
ACETAC_06625: FliA\/WhiG family RNA polymerase sigma factor [K02405]
ACETAC_03615: flagellin [K02406]
fliD (ACETAC_09085): flagellar filament capping protein FliD [K02407]
fliE (ACETAC_06770): flagellar hook-basal body complex protein FliE [K02408]
fliF (ACETAC_06765): flagellar M-ring protein FliF [K02409]
fliG (ACETAC_06760): flagellar motor switch protein FliG [K02410]
ACETAC_06755: flagellar biosynthesis protein [K02411]
fliI (ACETAC_06750): flagellar protein export ATPase FliI [K02412; EC 7.4.2.8]
fliJ (ACETAC_06745): flagellar export protein FliJ [K02413]
ACETAC_06735: flagellar hook-length control protein FliK [K02414]
ACETAC_06710: flagellar basal body-associated FliL family protein [K02415]
fliM (ACETAC_06705): flagellar motor switch protein FliM [K02416]
fliY (ACETAC_06700): flagellar motor switch phosphatase FliY [K02417]
fliO (ACETAC_06690): flagellar biosynthetic protein FliO [K02418]
fliP (ACETAC_06685): flagellar type III secretion system pore protein FliP [K02419]
fliQ (ACETAC_06680): flagellar biosynthesis protein FliQ [K02420]
fliR (ACETAC_06675): flagellar type III secretion system protein FliR [K02421]
fliS (ACETAC_09080): flagellar export chaperone FliS [K02422]
ACETAC_08850: flagellar motor protein [K02556]
ACETAC_08845: OmpA family protein [K02557]
